EMBL GEMs Paracoccus seriniphilus DSM 14827: Transport, Outer Membrane
Organism: Paracoccus seriniphilus DSM 14827
17 reactions and 6 genes.
The model file names no subsystems; reactions are grouped by the subsystem or pathway that their identifiers have in BiGG, VMH, KEGG or MetaCyc, so a group may be only a fragment of its pathway.

1. 3-methylbutanoic acid transport via diffusion (extracellular to periplasm)
   3-Methylbutanoic acid [extracellular space] <=> 3-Methylbutanoic acid [periplasm]
   Genes: WP_089343166.1

2. 3OXOADPt LPAREN ex RPAREN
   3-Oxoadipate [extracellular space] <=> 3-Oxoadipate [periplasm]

3. 4-Hydroxybenzoate transport (extracellular)
   4-Hydroxybenzoate [extracellular space] <=> 4-Hydroxybenzoate [periplasm]
   Genes: WP_089343166.1

4. Arsenate transporter (extracellular to periplasm)
   Arsenate [extracellular space] <=> Arsenate [periplasm]
   Genes: WP_089343166.1

5. Benzoate transport via diffusion (extracellular to periplasm)
   Benzoate [extracellular space] <=> Benzoate [periplasm]
   Genes: WP_089343166.1

6. CHOLS LPAREN ex RPAREN
   Choline sulfate [extracellular space] <=> Choline sulfate [periplasm]

7. Guanine transport via diffusion (extracellular to periplasm)
   Guanine [extracellular space] <=> Guanine [periplasm]
   Genes: WP_089343166.1

8. 4-hydroxyphenylacetate transport via diffusion (extracellular to periplasm)
   4-Hydroxyphenylacetate [extracellular space] <=> 4-Hydroxyphenylacetate [periplasm]
   Genes: WP_089345436.1

9. Isobutyrate transport via diffusion (extracellular to periplasm)
   Isobutyrate [extracellular space] <=> Isobutyrate [periplasm]
   Genes: WP_089343166.1

10. KDO(2)-lipid IV A transport via vector (periplasm to extracellular)
   KDO(2)-lipid IV(A) [periplasm] => KDO(2)-lipid IV(A) [extracellular space]

11. Oxalate:Formate antiporter (extracellular to periplasm)
   Oxalate [extracellular space] <=> Oxalate [periplasm]
   Genes: WP_089343166.1

12. Toluene  outer membrane porin transport
   Toluene [extracellular space] <=> Toluene [periplasm]
   Genes: WP_089343166.1

13. Uridine transport via diffusion (extracellular to periplasm)
   Uridine [extracellular space] <=> Uridine [periplasm]

14. Novobiocin transport via diffusion (extracellular to periplasm)
   Novobiocin [extracellular space] <=> Novobiocin [periplasm]
   Genes: none (spontaneous)

15. Novobiocin transport via TolC system
   H+ [periplasm] + Novobiocin [periplasm] => H+ [cytosol] + Novobiocin [extracellular space]
   Genes: (WP_089343218.1 and WP_089343219.1 and WP_089344568.1) or (WP_089343218.1 and WP_089344568.1 and WP_089344884.1)

16. Rifampin transport via diffusion (extracellular to periplasm)
   Rifampin [extracellular space] <=> Rifampin [periplasm]
   Genes: none (spontaneous)

17. Rifampin transport via TolC system
   H+ [periplasm] + Rifampin [periplasm] => H+ [cytosol] + Rifampin [extracellular space]
   Genes: (WP_089343218.1 and WP_089343219.1 and WP_089344568.1) or (WP_089343218.1 and WP_089344568.1 and WP_089344884.1)